Fructose and mannose metabolism in Prevotella melaninogenica D18
Subsystem of AGORA2 Prevotella melaninogenica D18, a genome-scale metabolic model of Prevotella melaninogenica D18, version 2.01. It holds 19 reactions and 28 genes.
Reactions are grouped by the subsystem they have in other AGORA2 strains.

reaction | equation | compartment | EC | gene rule | PMID
ATP:erythritol 4-phosphotransferase | ATP + Erythritol <=> ADP + D-Erythritol 4-phosphate | cytoplasm | - | HMPREF0660_RS11390 or WP_004361405.1 | -
Fructose-2, 6-Bisphosphate 2-Phosphatase | beta-D-fructofuranose 2,6-bisphosphate(4-) + H2O => D-Fructose 6-phosphate + phosphate | cytoplasm | 3.1.3.46 | HMPREF0660_RS09045 or HMPREF0660_RS07160 or HMPREF0660_RS07155 | -
ITP:D-fructose-6-phosphate 1-phosphotransferase | D-Fructose 6-phosphate + ITP(3-) <=> D-Fructose 1,6-bisphosphate + H+ + IDP(3-) | cytoplasm | - | HMPREF0660_RS05255 or HMPREF0660_RS05250 | -
Mannose-6-Phosphate Isomerase | D-Mannose 6-phosphate <=> D-Fructose 6-phosphate | cytoplasm | 5.3.1.8 | HMPREF0660_RS07305 or WP_004360445.1 | -
UTP:D-Fructose-6-Phosphate 1-Phosphotransferase | D-Fructose 6-phosphate + UTP => D-Fructose 1,6-bisphosphate + H+ + UDP | cytoplasm | - | HMPREF0660_RS05255 or HMPREF0660_RS05250 | -
Hexokinase (D-Mannose:ATP) | ATP + D-Mannose => ADP + H+ + D-Mannose 6-phosphate | cytoplasm | 2.7.1.1, 2.7.1.7 | - | -
Phosphomannomutase | D-Mannose 1-phosphate <=> D-Mannose 6-phosphate | cytoplasm | 5.4.2.8 | HMPREF0660_RS05975 | -
mannose-1-phosphate guanylyltransferase | GTP + H+ + D-Mannose 1-phosphate => GDP-alpha-D-mannose(2-) + Diphosphate | cytoplasm | 2.7.7.13 | WP_004359934.1 or WP_004360963.1 or WP_004360963.1 or WP_004359934.1 | -
GDP-D-Mannose Dehydratase | GDP-alpha-D-mannose(2-) => GDP-4-dehydro-6-deoxy-alpha-D-mannose(2-) + H2O | cytoplasm | 4.2.1.47 | WP_004359483.1 or HMPREF0660_RS03430 | -
GDP-L-Fucose Synthase | GDP-4-dehydro-6-deoxy-alpha-D-mannose(2-) + H+ + NADPH => GDP-L-fucose(2-) + NADP+ | cytoplasm | 1.1.1.271 | HMPREF0660_RS03435 | -
Mannose-1-Phosphate Guanylyltransferase (GDP) | GDP + H+ + D-Mannose 1-phosphate => GDP-alpha-D-mannose(2-) + phosphate | cytoplasm | 2.7.7.22 | HMPREF0660_RS09620 or HMPREF0660_RS05090 or HMPREF0660_RS09620 or HMPREF0660_RS05090 | -
Alpha-galactosidase (EC 3.2.1.22) | H2O + mannotriose (beta-1,4) <=> D-Galactose + Melibiose | cytoplasm | 3.2.1.22 | WP_004361033.1 | -
salicylaldehyde:NAD+ oxidoreductase | H2O + NAD+ + Salicylaldehyde <=> 2 H+ + NADH + Salicylic acid, o-Hydroxybenzoic acid | cytoplasm | - | HMPREF0660_RS08415 or WP_004360695.1 | -
xylose isomerase | D-glucose <=> D-Fructose | cytoplasm | 5.3.1.5 | WP_004361347.1 or HMPREF0660_RS11180 | -
Hexokinase (D-Fructose:ATP) | ATP + D-Fructose => ADP + D-Fructose 6-phosphate + H+ | cytoplasm | 2.7.1.1, 2.7.1.4 | HMPREF0660_RS00710 or HMPREF0660_RS00830 or WP_004358807.1 | -
Ketohexokinase | ATP + D-Fructose => ADP + D-Fructose 1-phosphate + H+ | cytoplasm | 2.7.1.3 | WP_004359519.1 | -
D-Fructose 1-Phosphate D-Glyceraldehyde-3-Phosphate-Lyase | D-Fructose 1-phosphate <=> Dihydroxyacetone phosphate + D-Glyceraldehyde | cytoplasm | 4.1.2.13 | HMPREF0660_RS07080 | -
Triokinase | ATP + D-Glyceraldehyde => ADP + Glyceraldehyde 3-phosphate + H+ | cytoplasm | 2.7.1.28 | HMPREF0660_RS10130 | -
UTP:D-Tagatose 6-phosphate 1-phosphotransferase | D-Tagatose 6-phosphate + UTP <=> H+ + D-Tagatose 1,6-biphosphate + UDP | cytoplasm | - | HMPREF0660_RS05250 or HMPREF0660_RS05255 | -

Genes: HMPREF0660_RS11390, WP_004361405.1, HMPREF0660_RS07080, HMPREF0660_RS09045, HMPREF0660_RS07160, HMPREF0660_RS07155, HMPREF0660_RS03435, WP_004359483.1, HMPREF0660_RS03430, HMPREF0660_RS00710, HMPREF0660_RS00830, WP_004358807.1, HMPREF0660_RS05255, HMPREF0660_RS05250, WP_004359519.1, WP_004359934.1, WP_004360963.1, HMPREF0660_RS09620, HMPREF0660_RS05090, HMPREF0660_RS07305, WP_004360445.1, WP_004361033.1, HMPREF0660_RS05975, HMPREF0660_RS08415, WP_004360695.1, HMPREF0660_RS10130, WP_004361347.1, HMPREF0660_RS11180